L-valine biosynthesis in Acinetobacter beijerinckii CIP 110307

Class: Amino-acid biosynthesis. Proteins placed by automatic annotation (unreviewed entries).

Sub-pathway: L-valine from pyruvate
Step 1 of 4: acetolactate synthase (EC 2.2.1.6). Genes: F933_01236 (N9FHJ0), F933_01237 (U3H1L5)
  2 pyruvate + H(+) = (2S)-2-acetolactate + CO2 [RHEA:25249]
Step 2 of 4: ketol-acid reductoisomerase (NADP(+)) (EC 1.1.1.86); ketol-acid reductoisomerase [NAD(P)(+)] (EC 1.1.1.383). Genes: ilvC (F933_01235, N9FPM4)
  (2R)-2,3-dihydroxy-3-methylbutanoate + NADP(+) = (2S)-2-acetolactate + NADPH + H(+) [RHEA:22068]
  (2R,3R)-2,3-dihydroxy-3-methylpentanoate + NADP(+) = (S)-2-ethyl-2-hydroxy-3-oxobutanoate + NADPH + H(+) [RHEA:13493]
Step 3 of 4: dihydroxy-acid dehydratase (EC 4.2.1.9). Genes: ilvD (F933_01768, N9FJ09)
  (2R)-2,3-dihydroxy-3-methylbutanoate = 3-methyl-2-oxobutanoate + H2O [RHEA:24809]
  (2R,3R)-2,3-dihydroxy-3-methylpentanoate = (S)-3-methyl-2-oxopentanoate + H2O [RHEA:27694]
Step 4 of 4: branched-chain-amino-acid transaminase (EC 2.6.1.42). Genes: ilvE (F933_02411, N9FDZ1)
  L-leucine + 2-oxoglutarate = 4-methyl-2-oxopentanoate + L-glutamate [RHEA:18321]
  L-isoleucine + 2-oxoglutarate = (S)-3-methyl-2-oxopentanoate + L-glutamate [RHEA:24801]
  L-valine + 2-oxoglutarate = 3-methyl-2-oxobutanoate + L-glutamate [RHEA:24813]
